7-cyano-7-deazaguanine biosynthesis in Halobacillus karajensis

Class: Purine metabolism. Proteins placed by automatic annotation (unreviewed entries).

Member: 6-carboxytetrahydropterin synthase (EC 4.1.2.50). Genes: queD (BN983_02390, A0A024P512)
  7,8-dihydroneopterin 3'-triphosphate + H2O = 6-carboxy-5,6,7,8-tetrahydropterin + triphosphate + acetaldehyde + 2 H(+) [RHEA:27966]
Member: 7-carboxy-7-deazaguanine synthase (EC 4.3.99.3). Genes: queE (BN983_02389, A0A024P5S4)
  6-carboxy-5,6,7,8-tetrahydropterin + H(+) = 7-carboxy-7-carbaguanine + NH4(+) [RHEA:27974]
Member: 7-cyano-7-deazaguanine synthase (EC 6.3.4.20). Genes: queC (BN983_02391, A0A024P5I4)
  7-carboxy-7-carbaguanine + NH4(+) + 2 ATP = 7-cyano-7-carbaguanine + 2 AMP + 2 diphosphate + 2 H(+) [RHEA:27982]
